A KEGG organism pathway
Organism: Cynara cardunculus var. scolymus (artichoke) (Eukaryotes > Plants > Eudicots > Daisy family)
Derived from the reference map by orthology, which does not show that the pathway is active here.

Reactions
* 2-Aminoethylphosphonate => CMP-2-aminoethylphosphonate. CTP + 2-Aminoethylphosphonate <=> Diphosphate + CMP-2-aminoethylphosphonate (R04247, EC 2.7.7.14). Catalysed by ethanolamine-phosphate cytidylyltransferase: LOC112500242 (112500242), LOC112518119 (112518119), LOC112517446 (112517446).
* CMP-2-aminoethylphosphonate => Diacylglyceryl-2-aminoethylphosphonate. CMP-2-aminoethylphosphonate + 1,2-Diacyl-sn-glycerol <=> CMP + Diacylglyceryl-2-aminoethylphosphonate (R04920, EC 2.7.8.1). Catalysed by ethanolaminephosphotransferase: 112508886, 112500444.
* N-Trimethyl-2-aminoethylphosphonate => CMP-N-trimethyl-2-aminoethylphosphonate. CTP + N-Trimethyl-2-aminoethylphosphonate <=> Diphosphate + CMP-N-trimethyl-2-aminoethylphosphonate (R02590, EC 2.7.7.15). Catalysed by choline-phosphate cytidylyltransferase: LOC112521279 (112521279), LOC112520436 (112520436).

Name of this pathway: Phosphonate and phosphinate metabolism - Cynara cardunculus var. scolymus (artichoke)
KEGG pathway ccav00440
Class: Metabolism > Metabolism of other amino acids

Natural products containing carbon-phosphorous bonds, so-called C-P compounds, are derivatives of phosphonate and phosphinate with substitution of alkyl group for hydrogen of phosphorus-hydrogen bonds. C-P compounds have been found in many organisms, but only protists and bacteria, mostly Actinobacteria, have biosynthetic capacity. A common reaction in the biosynthetic pathway is C-P bond forming reaction from phosphoenolpyruvate (PEP) to phosphonopyruvate (PnPy) catalyzed by PEP phosphomutase. 2-Aminoethylphosphonate (AEP) is the most abundant C-P compound in the natural world. AEP derivatives include phosphonoprotein, phosphonoglycan, and phosphonolipid. Other known C-P compounds are bioactive substances used in medicine (antibiotics) and agriculture (herbicide) such as fosfomycin, FR-33289, rhizocticin, and bialaphos.
